Agmatine biosynthesis in Marinobacter lipolyticus SM19

Class: Amine and polyamine biosynthesis. Proteins placed by automatic annotation (unreviewed entries).

Sub-pathway: agmatine from L-arginine
Step 1 of 1: arginine decarboxylase (EC 4.1.1.19). Genes: speA (MARLIPOL_15292, R8AXX8)
  L-arginine + H(+) = agmatine + CO2 [RHEA:17641]
